A KEGG organism pathway
Organism: Ehrlichia sp. JZT12 (Prokaryotes > Bacteria > Alphaproteobacteria > Ehrlichia)
The steps and any description are KEGG's general ones. This genome's genes are matched to them by orthology.

Reactions:
  L-Aspartate => 4-Phospho-L-aspartate. ATP + L-Aspartate <=> ADP + 4-Phospho-L-aspartate (R00480, EC 2.7.2.4). Catalysed by aspartate kinase: K6025_01420.
  4-Phospho-L-aspartate => L-Aspartate 4-semialdehyde. L-Aspartate 4-semialdehyde + Orthophosphate + NADP+ <=> 4-Phospho-L-aspartate + NADPH + H+ (R02291, EC 1.2.1.11). Catalysed by aspartate-semialdehyde dehydrogenase: K6025_00735.
  Glycine <=> L-Serine. 5,10-Methylenetetrahydrofolate + Glycine + H2O <=> Tetrahydrofolate + L-Serine (R00945, EC 2.1.2.1). Catalysed by glycine hydroxymethyltransferase: K6025_04725.
  Dihydrolipoylprotein => Lipoylprotein. Dihydrolipoylprotein + NAD+ <=> Lipoylprotein + NADH + H+ (R03815, EC 1.8.1.4). Catalysed by dihydrolipoyl dehydrogenase: lpdA (K6025_01450), lpdA (K6025_03830).
  Glycine => 5-Aminolevulinate. Succinyl-CoA + Glycine <=> 5-Aminolevulinate + CoA + CO2 (R00830, EC 2.3.1.37). Catalysed by 5-aminolevulinate synthase: hemA (K6025_00425).
  L-Serine => Phosphatidylserine. CDP-diacylglycerol + L-Serine <=> CMP + Phosphatidylserine (R01800, EC 2.7.8.8). Catalysed by CDP-diacylglycerol---serine O-phosphatidyltransferase: K6025_02320.
  2-Phospho-D-glycerate <=> 3-Phospho-D-glycerate (R01518, EC 5.4.2.12). Catalysed by 2,3-bisphosphoglycerate-independent phosphoglycerate mutase: gpmI (K6025_03840).

Name of this pathway: Glycine, serine and threonine metabolism - Ehrlichia sp. JZT12
KEGG pathway ehj00260
Class: Metabolism > Amino acid metabolism

Serine is derived from 3-phospho-D-glycerate, an intermediate of glycolysis, and glycine is derived from serine. Threonine is an essential amino acid, which animals cannot synthesize. In bacteria and plants, threonine is derived from aspartate.
